# Cell cycle organisation > mitosis and meiosis > sister chromatid separation > cohesin regulator complex > component SMC1/TTN8

Organism: Capsicum annuum
Source: MapMan bin assignment (PLAZA 5.0)

Genes assigned to this bin (1):
- CAN.G771.28

Identifier: 13.3.4.1.1
Parent bin: Cell cycle organisation > mitosis and meiosis > sister chromatid separation > cohesin regulator complex
